Phospholipid metabolism in Oceanisphaera psychrotolerans

Class: Lipid metabolism. Proteins placed by automatic annotation (unreviewed entries).

Member: acyl phosphate:glycerol-3-phosphate acyltransferase (EC 2.3.1.275). Genes: plsY (BFR47_07285, A0A1J4Q8V0)
  an acyl phosphate + sn-glycerol 3-phosphate = a 1-acyl-sn-glycero-3-phosphate + phosphate [RHEA:34075]
Member: phosphate acyltransferase (EC 2.3.1.274). Genes: plsX (BFR47_07105, A0A1J4QA30)
  a fatty acyl-[ACP] + phosphate = an acyl phosphate + holo-[ACP] [RHEA:42292]
